Lysine biosynthesis in unclassified Oscillospiraceae (metagenomic species pangenome msp_0240)
Subsystem of Gut microbiome atlas model msp_0240, a genome-scale metabolic model of unclassified Oscillospiraceae (metagenomic species pangenome msp_0240). It holds 13 reactions.
The model file names no subsystems; reactions are grouped by the subsystem or pathway that their identifiers have in BiGG, VMH, KEGG or MetaCyc, so a group may be only a fragment of its pathway.

- 2-Oxoglutarate + L-2-Aminoadipate ⇌ L-Glutamate + 2-Oxoadipate in the cytosol. L-2-Aminoadipate:2-oxoglutarate aminotransferase (EC 2.6.1.39), no gene assigned.
- 2-Oxoglutarate + N-acetyl-LL-2,6-diaminopimelate ⇌ L-Glutamate + L-2-Acetamido-6-oxopimelate in the cytosol. Acetyl-L,L-diaminopimelate aminotransferase (EC 2.6.1.-), no gene assigned.
- 2-Oxoglutarate + N-Succinyl-L-2,6-diaminopimelate ⇌ L-Glutamate + N-Succinyl-L-2-amino-6-oxopimelate in the cytosol. N-Succinyl-L-2,6-diaminoheptanedioate:2-ocoglytarate (EC 2.6.1.17), no gene assigned.
- H2O + Acetyl-CoA + tetrahydrodipicolinate ⇌ CoA + L-2-Acetamido-6-oxopimelate in the cytosol. Acetyl-CoA:L-2,3,4,5-tetrahydrodipicolinate N2-acetyltransferase (EC 2.3.1.89), no gene assigned.
- H2O + N-acetyl-LL-2,6-diaminopimelate → Acetate + LL-2,6-Diaminopimelate in the cytosol. N6-Acetyl-LL-2,6-diaminoheptanedioate amidohydrolase (EC 3.5.1.47), no gene assigned.
- H2O + N-Succinyl-L-2,6-diaminopimelate ⇌ Succinate + LL-2,6-Diaminopimelate in the cytosol. N-Succinyl-LL-2,6-diaminoheptanedioate amidohydrolase (EC 3.5.1.18), no gene assigned.
- LL-2,6-Diaminopimelate ⇌ meso-2,6-Diaminopimelate in the cytosol. LL-2,6-Diaminoheptanedioate 2-epimerase (EC 5.1.1.7), no gene assigned.
- H+ + meso-2,6-Diaminopimelate → CO2 + L-Lysine in the cytosol. meso-2,6-Diaminoheptanedioate carboxy-lyase (EC 4.1.1.20), no gene assigned.
- NADH + 2-Oxoglutarate + L-Lysine + H+ → H2O + NAD + Saccharopine in the cytosol. N6-(L-1,3-Dicarboxypropyl)-L-lysine:NAD+ oxidoreductase (EC 1.5.1.7), no gene assigned.
- ATP + meso-2,6-Diaminopimelate + UDP-N-acetylmuramoyl-L-alanyl-D-glutamate → ADP + Phosphate + H+ + UDP-N-acetylmuramoyl-L-alanyl-D-gamma-glutamyl-meso-2-6-diaminopimelate in the cytosol. UDP-N-acetylmuramoyl-L-alanyl-D-glutamate:meso-2,6- (EC 6.3.2.13), no gene assigned.
- ATP + Ala-Ala + UDP-N-acetylmuramoyl-L-alanyl-D-gamma-glutamyl-meso-2-6-diaminopimelate → ADP + Phosphate + H+ + UDP-N-acetylmuramoyl-L-alanyl-D-glutamyl-6-carboxy-L-lysyl-D-alanyl- D-alanine in the cytosol. UDP-N-acetylmuramoyl-L-alanyl-D-glutamyl-meso-2,6- (EC 6.3.2.10, 6.3.2.15), no gene assigned.
- 2-Oxoglutarate + LL-2,6-Diaminopimelate → H2O + L-Glutamate + H+ + tetrahydrodipicolinate in the cytosol. LL-2,6-diaminoheptanedioate:2-oxoglutarate aminotransferase (EC 2.6.1.83), no gene assigned.
- NADP + tetrahydrodipicolinate ⇌ NADPH + H+ + Dihydrodipicolinate in the cytosol. 2,3,4,5-Tetrahydrodipicolinate:NADP+ oxidoreductase (EC 1.3.1.26), no gene assigned.